Organism: Marinobacterium mangrovicola. Proteins placed by automatic annotation (unreviewed entries).

Member: acetyl-CoA C-acyltransferase (EC 2.3.1.16). Genes: fadA (CLV83_2475, A0A4R1GGX0)
  an acyl-CoA + acetyl-CoA = a 3-oxoacyl-CoA + CoA [RHEA:21564]
Member: 3-hydroxyacyl-CoA dehydrogenase (EC 1.1.1.35). Genes: CLV83_3729 (A0A4R1GC28), CLV83_2476 (A0A4R1GKV8), CLV83_1175 (A0A4R1GKZ1)
  a (3S)-3-hydroxyacyl-CoA + NAD(+) = a 3-oxoacyl-CoA + NADH + H(+) [RHEA:22432]
Other members. Genes: CLV83_4428 (A0A4R1G7Q2)

Pathway: fatty acid beta-oxidation (lipid metabolism) in Marinobacterium mangrovicola.
